Protoporphyrin-IX biosynthesis in Actinoplanes friuliensis DSM 7358

Class: Porphyrin-containing compound metabolism. Proteins placed by automatic annotation (unreviewed entries).

Sub-pathway: 5-aminolevulinate from L-glutamyl-tRNA(Glu)
Step 1 of 2: glutamyl-tRNA reductase (EC 1.2.1.70). Genes: hemA (AFR_40180, U5WE37)
  (S)-4-amino-5-oxopentanoate + tRNA(Glu) + NADP(+) = L-glutamyl-tRNA(Glu) + NADPH + H(+) [RHEA:12344]
Step 2 of 2: glutamate-1-semialdehyde 2,1-aminomutase (EC 5.4.3.8). Genes: hemL (AFR_01320, U5VNP9)
  (S)-4-amino-5-oxopentanoate = 5-aminolevulinate [RHEA:14265]

Sub-pathway: coproporphyrinogen-III from 5-aminolevulinate
Step 1 of 4: porphobilinogen synthase (EC 4.2.1.24). Genes: AFR_40165 (U5WBC2)
  2 5-aminolevulinate = porphobilinogen + 2 H2O + H(+) [RHEA:24064]
Step 4 of 4: uroporphyrinogen decarboxylase (EC 4.1.1.37). Genes: hemE (AFR_35175, U5WBG7)
  uroporphyrinogen III + 4 H(+) = coproporphyrinogen III + 4 CO2 [RHEA:19865]
